EMBL GEMs Terasakiispira papahanaumokuakeensis PH27A: Butanoate metabolism
Organism: Terasakiispira papahanaumokuakeensis PH27A
3 reactions and 2 genes.
The model file names no subsystems; reactions are grouped by the subsystem or pathway that their identifiers have in BiGG, VMH, KEGG or MetaCyc, so a group may be only a fragment of its pathway.

- NAD+ + R Acetoin => H+ + NADH + Diacetyl in the cytosol. Acetoin dehydrogenase (EC 1.1.1.303), encoded by WP_068996663.1.
- NADP+ + R Acetoin => H+ + NADPH + Diacetyl in the cytosol. Acetoin dehydrogenase, encoded by WP_068996663.1.
- CO2 + H2O <=> H+ + Bicarbonate in the cytosol. HCO3 equilibration reaction (EC 4.2.1.1), encoded by WP_068997796.1 (can also be spontaneous).

Genes: WP_068996663.1, WP_068997796.1